Chlorophyll biosynthesis (light-independent) in Selaginella moellendorffii

Class: Porphyrin-containing compound metabolism. Proteins placed by automatic annotation (unreviewed entries).

Member: ferredoxin:protochlorophyllide reductase (ATP-dependent) (EC 1.3.7.7). Genes: chlB (C7B2F3), SELMODRAFT_137837 (D8TE76)
  chlorophyllide a + oxidized 2[4Fe-4S]-[ferredoxin] + 2 ADP + 2 phosphate = protochlorophyllide a + reduced 2[4Fe-4S]-[ferredoxin] + 2 ATP + 2 H2O [RHEA:28202]
Other members. Genes: chlN (SELMODRAFT_137838, C7B2K0)
